Isopentenyl diphosphate biosynthesis via mevalonate pathway in Pochonia chlamydosporia 170

Class: Isoprenoid biosynthesis. Proteins placed by automatic annotation (unreviewed entries).

Sub-pathway: isopentenyl diphosphate from (R)-mevalonate
Step 1 of 3: mevalonate kinase (EC 2.7.1.36). Genes: VFPPC_09849 (A0A179FD86), VFPPC_17928 (A0A219AQH7)
  (R)-mevalonate + ATP = (R)-5-phosphomevalonate + ADP + H(+) [RHEA:17065]
Step 2 of 3: phosphomevalonate kinase (EC 2.7.4.2). Genes: VFPPC_05235 (A0A179FTZ7)
  (R)-5-phosphomevalonate + ATP = (R)-5-diphosphomevalonate + ADP [RHEA:16341]
Step 3 of 3: diphosphomevalonate decarboxylase (EC 4.1.1.33). Genes: VFPPC_13446 (A0A179FZ45)
  (R)-5-diphosphomevalonate + ATP = isopentenyl diphosphate + ADP + CO2 + phosphate [RHEA:23732]
